MapMan bin: Phytohormone action > signalling peptides > NCRP (non-cysteine-rich-peptide) category > GLV/RGF/CLEL-peptide activity > RGF-precursor polypeptide
Species: Lupinus albus
Database: MapMan bin assignment (PLAZA 5.0)
Identifier: 11.10.1.8.1
Parent bin: Phytohormone action > signalling peptides > NCRP (non-cysteine-rich-peptide) category > GLV/RGF/CLEL-peptide activity

Genes assigned to this bin (13):
Lalb_Chr13g0301271, Lalb_Chr17g0341471, Lalb_Chr12g0203411, Lalb_Chr03g0039781, Lalb_Chr04g0255371, Lalb_Chr10g0099171, Lalb_Chr07g0179441, Lalb_Chr12g0203401, Lalb_Chr11g0073001, Lalb_Chr07g0184691, Lalb_Chr16g0379641, Lalb_Chr17g0341561, Lalb_Chr12g0208001
